# KEGG_CYTOCHROME_C_OXIDASE_SUBUNIT_6B

Organism: Populus trichocarpa
Source: PlantGSEA

cytochrome c oxidase subunit 6b

Genes (3):
Potri.002G100000, Potri.005G162100, Potri.018G099900
